Reactions with no subsystem in Acinetobacter pittii WC 136
Subsystem of AGORA2 Acinetobacter pittii WC 136, a genome-scale metabolic model of Acinetobacter pittii WC 136, version 2.01. It holds 19 reactions and 7 genes.

1. ATP synthase (four protons for one ATP), periplasmatic
   ADP [cytosol] + 4 H+ [periplasm] + phosphate [cytosol] → ATP [cytosol] + H2O [cytosol] + 3 H+ [cytosol]

2. cytochrome oxidase bd (ubiquinol-8: 2 protons), periplasmatic
   2 H+ [cytosol] + 0.5 O2 [cytosol] + Ubiquinol-8 [cytosol] → H2O [cytosol] + 2 H+ [periplasm] + Ubiquinone-8 [cytosol]

3. FMNH2-dependent monooxygenase, EC 1.14.14.5
   Reduced FMN + Isethionic acid + O2 → FMN + glycolaldehyde + H2O + H+ + Sulfite  (cytosol)
   Genes: Acinetobacter_pittii_WC_136__.RAST.CDS.3365
   MetaNetX MNXR82815

4. FMNH2-dependent monooxygenase (methanesulfonate), EC 1.14.14.34, 1.14.14.5, 1.14.14.
   Reduced FMN + methanesulfonate + O2 → formaldehyde + FMN + H2O + H+ + Sulfite  (cytosol)
   Genes: Acinetobacter_pittii_WC_136__.RAST.CDS.3365
   MetaNetX MNXR82816

5. FMNH2-dependent monooxygenase (ethanesulfonate)
   ethanesulfonate + Reduced FMN + O2 → Acetaldehyde + FMN + H2O + H+ + Sulfite  (cytosol)
   Genes: Acinetobacter_pittii_WC_136__.RAST.CDS.3365
   MetaNetX MNXR82817

6. FMNH2-dependent monooxygenase (butanesulfonate), EC 1.14.14.5
   butanesulfonate + Reduced FMN + O2 → Butanal + FMN + H2O + H+ + Sulfite  (cytosol)
   Genes: Acinetobacter_pittii_WC_136__.RAST.CDS.3365
   MetaNetX MNXR82818

7. FMN-dependent monooxygenase (hexanesulfonate)
   Reduced FMN + hexanesulfonate + O2 → FMN + H2O + H+ + hexanal + Sulfite  (cytosol)
   Genes: Acinetobacter_pittii_WC_136__.RAST.CDS.3365
   MetaNetX MNXR94327

8. FMNH2-dependent monooxygenase (sulfoacetate)
   Reduced FMN + O2 + sulfoacetate → FMN + glyoxylate + H2O + H+ + Sulfite  (cytosol)
   Genes: Acinetobacter_pittii_WC_136__.RAST.CDS.3365
   MetaNetX MNXR82820

9. ferredoxin oxidoreductase, EC 1.18.1.2
   Reduced ferredoxin + NADP+ ⇌ Oxidized ferredoxin + H+ + NADPH  (cytosol)
   Genes: Acinetobacter_pittii_WC_136__.RAST.CDS.3065 or Acinetobacter_pittii_WC_136__.RAST.CDS.2296
   MetaNetX MNXR2293

10. hydrogenase (ubiquinone-8: 2 protons), periplasmatic
   Hydrogen [cytosol] + 2 H+ [cytosol] + Ubiquinone-8 [cytosol] → 2 H+ [periplasm] + Ubiquinol-8 [cytosol]

11. NADH dehydrogenase (ubiquinone-8 ), EC 1.6.5.3
   H+ + NADH + Ubiquinone-8 → NAD+ + Ubiquinol-8  (cytosol)
   Genes: Acinetobacter_pittii_WC_136__.RAST.CDS.2545 or Acinetobacter_pittii_WC_136__.RAST.CDS.28
   MetaNetX MNXR83430

12. NADH dehydrogenase (ubiquinone-8 & 3.5 protons), periplasmatic
   4.5 H+ [cytosol] + NADH [cytosol] + Ubiquinone-8 [cytosol] → 3.5 H+ [periplasm] + NAD+ [cytosol] + Ubiquinol-8 [cytosol]

13. NADH dehydrogenase (demethylmenaquinone-8 & 0 protons), EC 1.6.5.3
   2-Demethylmenaquinone 8 + H+ + NADH → 2-Demethylmenaquinol 8 + NAD+  (cytosol)
   Genes: Acinetobacter_pittii_WC_136__.RAST.CDS.28 or Acinetobacter_pittii_WC_136__.RAST.CDS.2545
   MetaNetX MNXR26765

14. nitrite Reductase (NADH), EC 1.7.1.15
   5 H+ + 3 NADH + Nitrite → 2 H2O + 3 NAD+ + Ammonium  (cytosol)
   Genes: 903916.3.1053_49.peg or 903916.3.1054_49.peg
   MetaNetX MNXR83471

15. Nitrite reductase (NADP), EC 1.7.1.4
   5 H+ + 3 NADPH + Nitrite → 2 H2O + 3 NADP+ + Ammonium  (cytosol)
   Genes: 903916.3.1053_49.peg or 903916.3.1054_49.peg
   MetaNetX MNXR83472

16. Cytochrome oxidase, proton pump (Menaquinol), periplasmatic
   4 H+ [cytosol] + Menaquinol 8 [cytosol] + 0.5 O2 [cytosol] → H2O [cytosol] + 4 H+ [periplasm] + Menaquinone 8 [cytosol]

17. NADH dehydrogenase (menaquinone-8 & 0 protons), EC 1.6.5.3
   H+ + Menaquinone 8 + NADH → Menaquinol 8 + NAD+  (cytosol)
   Genes: Acinetobacter_pittii_WC_136__.RAST.CDS.2545 or Acinetobacter_pittii_WC_136__.RAST.CDS.28
   MetaNetX MNXR83428

18. cytochrome oxidase bd (menaquinol-8: 2 protons), periplasmatic
   2 H+ [cytosol] + Menaquinol 8 [cytosol] + 0.5 O2 [cytosol] → H2O [cytosol] + 2 H+ [periplasm] + Menaquinone 8 [cytosol]

19. bio1
   0.0030965 10-Formyltetrahydrofolate + 0.0030965 2-Demethylmenaquinone 8 + 0.0030965 5-Methyltetrahydrofolate + 0.0030965 acyl carrier protein + 0.025011 Peptidoglycan polymer (n subunits) + 0.0030965 Adenosylcobalamin + 0.42793 L-alanine + 0.0030965 S-Adenosyl-L-methionine + 0.2467 L-arginine + 0.20083 L-asparagine + 0.20083 L-aspartate + 40.1102 ATP + 0.0030965 calcium(2+) + 0.0030965 Chloride + 0.010648 cardiolipin (tetraoctadecanoyl, n-C18:0) + 0.010648 cardiolipin (14-methyl-hexadecanoyl, anteiso-C17) + 0.010648 cardiolipin (15-methyl-hexadecanoyl, iso-C17) + 0.0030965 CoA + 0.0030965 Co2+ + 0.025011 core oligosaccharide lipid A + 0.084104 CTP + 0.0030965 Cu2+ + 0.076147 L-cysteine + 0.019609 dATP + 0.012436 dCTP + 0.012436 dGTP + DNA replication + 0.02504 dTDP-L-rhamnose + 0.019609 dTTP + 0.0030965 FAD + 0.0030965 Fe2+ + 0.0030965 Fe3+ + 0.21909 L-glutamine + 0.21909 L-glutamate + 0.50987 Glycine + 0.0030965 Reduced glutathione + 0.13541 GTP + 35.5403 H2O + 0.079264 L-histidine + 0.2418 L-isoleucine + 0.0030965 potassium + 0.02504 KDO(2)-lipid IV(A) with laurate + 0.37539 L-leucine + 0.28544 L-lysine + 0.1278 L-methionine + 0.0030965 magnesium + 0.0030965 Mn2+ + 0.0030965 Menaquinone 8 + 0.0030965 NAD+ + 0.0030965 NADP+ + 0.010648 phosphatidylethanolamine (dioctadecanoyl, n-C18:0) + 0.010648 Phosphatidylethanolamine (14-methyl-hexadecanoyl, anteiso-C17) + 0.010648 Phosphatidylethanolamine (15-methyl-hexadecanoyl, iso-C17) + 0.010648 Phosphatidylglycerol (dioctadecanoyl, n-C18:0) + 0.010648 Phosphatidylglycerol (14-methyl-hexadecanoyl, anteiso-C17) + 0.010648 Phosphatidylglycerol (15-methyl-hexadecanoyl, iso-C17) + 0.15452 L-phenylalanine + 0.0030965 Protoheme + 0.18435 L-proline + Protein biosynthesis + 0.0030965 Putrescine + 0.0030965 Pyridoxal 5-phosphate + 0.0030965 Ubiquinone-8 + 0.0030965 Riboflavin + RNA transcription + 0.17946 L-serine + 0.0030965 Siroheme + 0.0030965 sulfate + 0.0030965 Spermidine + 0.0030965 5,6,7,8-Tetrahydrofolate + 0.0030965 Thiamine diphosphate + 0.21107 L-threonine + 0.047202 L-tryptophan + 0.12068 L-tyrosine + 0.025011 Undecaprenyl diphosphate + 0.090832 UTP + 0.35223 L-valine + 0.0030965 Zinc → 0.025011 Peptidoglycan polymer (n-1 subunits) + 40 ADP + 0.0030965 apoprotein + Produced biomass + 0.0030965 Cobinamide + 0.0030965 5,6-Dimethylbenzimidazole + 40 H+ + 39.9969 phosphate + 0.48461 Diphosphate  (cytosol)